Guanine degradation in Rugamonas apoptosis

Class: Purine metabolism. Proteins placed by automatic annotation (unreviewed entries).

Sub-pathway: xanthine from guanine
Step 1 of 1: guanine deaminase (EC 3.5.4.3). Genes: guaD (H3H39_09955, A0A7W2F942), guaD (H3H39_15130, A0A7W2FB49)
  guanine + H2O + H(+) = xanthine + NH4(+) [RHEA:14665]
